Lipoic acid metabolism - Achromobacter pestifer
KEGG pathway apes00785
Organism: Achromobacter pestifer (Prokaryotes > Bacteria > Betaproteobacteria > Achromobacter)
Derived from the reference map by orthology, which does not show that the pathway is active here.
Class: Metabolism > Metabolism of cofactors and vitamins

[Pyruvate oxidation, pyruvate => acetyl-CoA (module M00307, complete in this genome)]
1. Pyruvate + Thiamin diphosphate => 2-(alpha-Hydroxyethyl)thiamine diphosphate. Pyruvate + Thiamin diphosphate <=> 2-(alpha-Hydroxyethyl)thiamine diphosphate + CO2 (R00014, EC 1.2.4.1). Catalysed by pyruvate dehydrogenase E1 component: aceE (FOC84_00925), mdeB (FOC84_04405), aceE (FOC84_29975), aceE (FOC84_32190).
2. 2-(alpha-Hydroxyethyl)thiamine diphosphate + Enzyme N6-(lipoyl)lysine <=> [Dihydrolipoyllysine-residue acetyltransferase] S-acetyldihydrolipoyllysine + Thiamin diphosphate (R03270, EC 1.2.4.1). Catalysed by pyruvate dehydrogenase E1 component: aceE, mdeB.
3. [Dihydrolipoyllysine-residue acetyltransferase] S-acetyldihydrolipoyllysine => Acetyl-CoA + Enzyme N6-(dihydrolipoyl)lysine. Acetyl-CoA + Enzyme N6-(dihydrolipoyl)lysine <=> CoA + [Dihydrolipoyllysine-residue acetyltransferase] S-acetyldihydrolipoyllysine (R02569, EC 2.3.1.12). Catalysed by pyruvate dehydrogenase E2 component (dihydrolipoyllysine-residue acetyltransferase): FOC84_09790, aceF (FOC84_32185).
* Alternative to steps 1-3: Pyruvate => Acetyl-CoA. Pyruvate + CoA + NAD+ <=> Acetyl-CoA + CO2 + NADH + H+ (R00209, EC 1.2.1.104). Catalysed by pyruvate dehydrogenase E1 component: aceE, mdeB; dihydrolipoyl dehydrogenase: lpdA (FOC84_04360), lpdA (FOC84_09795), FOC84_28405, lpdA (FOC84_32180), lpdA (FOC84_32630); pyruvate dehydrogenase E2 component (dihydrolipoyllysine-residue acetyltransferase): FOC84_09790, aceF.
4. Enzyme N6-(dihydrolipoyl)lysine <=> Enzyme N6-(lipoyl)lysine. Enzyme N6-(dihydrolipoyl)lysine + NAD+ <=> Enzyme N6-(lipoyl)lysine + NADH + H+ (R07618, EC 1.8.1.4). Catalysed by dihydrolipoyl dehydrogenase: lpdA, FOC84_28405.

[Lipoic acid biosynthesis, plants and bacteria, octanoyl-ACP => dihydrolipoyl-E2/H (module M00881, complete in this genome)]
1. Octanoyl-[acp] => [Lipoyl-carrier protein E2]-N6-octanoyl-L-lysine. Octanoyl-[acp] + Lipoyl-carrier protein E2 <=> [Lipoyl-carrier protein E2]-N6-octanoyl-L-lysine + Acyl-carrier protein (R12427, EC 2.3.1.181). Catalysed by lipoyl(octanoyl) transferase: lipB (FOC84_13880).
2. [Lipoyl-carrier protein E2]-N6-octanoyl-L-lysine => Enzyme N6-(dihydrolipoyl)lysine. [Lipoyl-carrier protein E2]-N6-octanoyl-L-lysine + [Fe-S] cluster scaffold protein carrying a [4Fe-4S]2+ cluster + 2 S-Adenosyl-L-methionine + 2 Reduced [2Fe-2S] ferredoxin + 8 H+ <=> Enzyme N6-(dihydrolipoyl)lysine + [Fe-S] cluster scaffold protein + 2 Hydrogen sulfide + 4 Fe2+ + 2 L-Methionine + 2 5'-Deoxyadenosine + 2 Oxidized [2Fe-2S] ferredoxin (R12423, EC 2.8.1.8). Catalysed by lipoyl synthase: lipA (FOC84_13895).
3. From the substrate of step 1: Octanoyl-[acp] => [Glycine cleavage system H]-N6-octanoyl-L-lysine. Octanoyl-[acp] + Glycine cleavage system H <=> [Glycine cleavage system H]-N6-octanoyl-L-lysine + Acyl-carrier protein (R12428, EC 2.3.1.181). Catalysed by lipoyl(octanoyl) transferase: lipB.
4. [Glycine cleavage system H]-N6-octanoyl-L-lysine => Dihydrolipoylprotein. [Glycine cleavage system H]-N6-octanoyl-L-lysine + [Fe-S] cluster scaffold protein carrying a [4Fe-4S]2+ cluster + 2 S-Adenosyl-L-methionine + 2 Reduced [2Fe-2S] ferredoxin + 8 H+ <=> Dihydrolipoylprotein + [Fe-S] cluster scaffold protein + 2 Hydrogen sulfide + 4 Fe2+ + 2 L-Methionine + 2 5'-Deoxyadenosine + 2 Oxidized [2Fe-2S] ferredoxin (R12424, EC 2.8.1.8). Catalysed by lipoyl synthase: lipA.

[Glycine cleavage system (module M00621, complete in this genome)]
1. Glycine + Lipoylprotein <=> [Protein]-S8-aminomethyldihydrolipoyllysine + CO2 (R03425, EC 1.4.4.2). Catalysed by glycine cleavage system P protein (glycine dehydrogenase): gcvP (FOC84_17620).
2. [Protein]-S8-aminomethyldihydrolipoyllysine + Tetrahydrofolate <=> Dihydrolipoylprotein + 5,10-Methylenetetrahydrofolate + Ammonia (R04125, EC 2.1.2.10). Catalysed by glycine cleavage system T protein (aminomethyltransferase): gcvT (FOC84_17610).
3. Dihydrolipoylprotein <=> Lipoylprotein. Dihydrolipoylprotein + NAD+ <=> Lipoylprotein + NADH + H+ (R03815, EC 1.8.1.4). Catalysed by dihydrolipoyl dehydrogenase: lpdA, FOC84_28405.
4. From the substrate of step 2: Glycine + Tetrahydrofolate => Ammonia + 5,10-Methylenetetrahydrofolate. Glycine + Tetrahydrofolate + NAD+ <=> 5,10-Methylenetetrahydrofolate + Ammonia + CO2 + NADH + H+ (R01221, EC 1.4.1.27). Catalysed by glycine cleavage system P protein (glycine dehydrogenase): gcvP; dihydrolipoyl dehydrogenase: lpdA, FOC84_28405; glycine cleavage system T protein (aminomethyltransferase): gcvT; glycine cleavage system H protein: gcvH (FOC84_17615), gcvH (FOC84_26815).

[Further reactions]
* Links Enzyme N6-(dihydrolipoyl)lysine + 2-Methylpropanoyl-CoA and [Dihydrolipoyllysine-residue (2-methylpropanoyl)transferase] S-(2-methylpropanoyl)dihydrolipoyllysine. 2-Methylpropanoyl-CoA + Enzyme N6-(dihydrolipoyl)lysine <=> CoA + [Dihydrolipoyllysine-residue (2-methylpropanoyl)transferase] S-(2-methylpropanoyl)dihydrolipoyllysine (R02662, EC 2.3.1.168). Catalysed by 2-oxoisovalerate dehydrogenase E2 component (dihydrolipoyl transacylase): FOC84_32635.
* Links Enzyme N6-(dihydrolipoyl)lysine + (S)-2-Methylbutanoyl-CoA and [Dihydrolipoyllysine-residue (2-methylpropanoyl)transferase] S-(2-methylbutanoyl)dihydrolipoyllysine. (S)-2-Methylbutanoyl-CoA + Enzyme N6-(dihydrolipoyl)lysine <=> CoA + [Dihydrolipoyllysine-residue (2-methylpropanoyl)transferase] S-(2-methylbutanoyl)dihydrolipoyllysine (R03174, EC 2.3.1.168). Catalysed by 2-oxoisovalerate dehydrogenase E2 component (dihydrolipoyl transacylase): FOC84_32635.
* Links Enzyme N6-(dihydrolipoyl)lysine + 3-Methylbutanoyl-CoA and [Dihydrolipoyllysine-residue (2-methylpropanoyl)transferase] S-(3-methylbutanoyl)dihydrolipoyllysine. 3-Methylbutanoyl-CoA + Enzyme N6-(dihydrolipoyl)lysine <=> CoA + [Dihydrolipoyllysine-residue (2-methylpropanoyl)transferase] S-(3-methylbutanoyl)dihydrolipoyllysine (R04097, EC 2.3.1.168). Catalysed by 2-oxoisovalerate dehydrogenase E2 component (dihydrolipoyl transacylase): FOC84_32635.
* 2-Oxoglutarate + Thiamin diphosphate => 3-Carboxy-1-hydroxypropyl-ThPP. 2-Oxoglutarate + Thiamin diphosphate <=> 3-Carboxy-1-hydroxypropyl-ThPP + CO2 (R00621, EC 1.2.4.2). Catalysed by 2-oxoglutarate dehydrogenase E1 component: FOC84_04370.
* 3-Carboxy-1-hydroxypropyl-ThPP + Enzyme N6-(lipoyl)lysine <=> [Dihydrolipoyllysine-residue succinyltransferase] S-succinyldihydrolipoyllysine + Thiamin diphosphate (R03316, EC 1.2.4.2). Catalysed by 2-oxoglutarate dehydrogenase E1 component: FOC84_04370.
* Links Thiamin diphosphate + 3-Methyl-2-oxobutanoic acid and 2-Methyl-1-hydroxypropyl-ThPP. 3-Methyl-2-oxobutanoic acid + Thiamin diphosphate <=> 2-Methyl-1-hydroxypropyl-ThPP + CO2 (R07599, EC 1.2.4.4). Catalysed by 2-oxoisovalerate dehydrogenase E1 component subunit alpha: FOC84_32645; 2-oxoisovalerate dehydrogenase E1 component subunit beta: FOC84_32640; 2-oxoisovalerate dehydrogenase E1 component: FOC84_05655, FOC84_09780.
* Links 2-Methyl-1-hydroxypropyl-ThPP + Enzyme N6-(lipoyl)lysine and Thiamin diphosphate + [Dihydrolipoyllysine-residue (2-methylpropanoyl)transferase] S-(2-methylpropanoyl)dihydrolipoyllysine. 2-Methyl-1-hydroxypropyl-ThPP + Enzyme N6-(lipoyl)lysine <=> [Dihydrolipoyllysine-residue (2-methylpropanoyl)transferase] S-(2-methylpropanoyl)dihydrolipoyllysine + Thiamin diphosphate (R07600, EC 1.2.4.4). Catalysed by 2-oxoisovalerate dehydrogenase E1 component subunit alpha: FOC84_32645; 2-oxoisovalerate dehydrogenase E1 component subunit beta: FOC84_32640; 2-oxoisovalerate dehydrogenase E1 component: FOC84_05655, FOC84_09780.
* Links Thiamin diphosphate + 4-Methyl-2-oxopentanoate and 3-Methyl-1-hydroxybutyl-ThPP. 4-Methyl-2-oxopentanoate + Thiamin diphosphate <=> 3-Methyl-1-hydroxybutyl-ThPP + CO2 (R07601, EC 1.2.4.4). Catalysed by 2-oxoisovalerate dehydrogenase E1 component subunit alpha: FOC84_32645; 2-oxoisovalerate dehydrogenase E1 component subunit beta: FOC84_32640; 2-oxoisovalerate dehydrogenase E1 component: FOC84_05655, FOC84_09780.
* Links 3-Methyl-1-hydroxybutyl-ThPP + Enzyme N6-(lipoyl)lysine and Thiamin diphosphate + [Dihydrolipoyllysine-residue (2-methylpropanoyl)transferase] S-(3-methylbutanoyl)dihydrolipoyllysine. 3-Methyl-1-hydroxybutyl-ThPP + Enzyme N6-(lipoyl)lysine <=> [Dihydrolipoyllysine-residue (2-methylpropanoyl)transferase] S-(3-methylbutanoyl)dihydrolipoyllysine + Thiamin diphosphate (R07602, EC 1.2.4.4). Catalysed by 2-oxoisovalerate dehydrogenase E1 component subunit alpha: FOC84_32645; 2-oxoisovalerate dehydrogenase E1 component subunit beta: FOC84_32640; 2-oxoisovalerate dehydrogenase E1 component: FOC84_05655, FOC84_09780.
* Links Thiamin diphosphate + (S)-3-Methyl-2-oxopentanoic acid and 2-Methyl-1-hydroxybutyl-ThPP. (S)-3-Methyl-2-oxopentanoic acid + Thiamin diphosphate <=> 2-Methyl-1-hydroxybutyl-ThPP + CO2 (R07603, EC 1.2.4.4). Catalysed by 2-oxoisovalerate dehydrogenase E1 component subunit alpha: FOC84_32645; 2-oxoisovalerate dehydrogenase E1 component subunit beta: FOC84_32640; 2-oxoisovalerate dehydrogenase E1 component: FOC84_05655, FOC84_09780.
* Links 2-Methyl-1-hydroxybutyl-ThPP + Enzyme N6-(lipoyl)lysine and Thiamin diphosphate + [Dihydrolipoyllysine-residue (2-methylpropanoyl)transferase] S-(2-methylbutanoyl)dihydrolipoyllysine. 2-Methyl-1-hydroxybutyl-ThPP + Enzyme N6-(lipoyl)lysine <=> [Dihydrolipoyllysine-residue (2-methylpropanoyl)transferase] S-(2-methylbutanoyl)dihydrolipoyllysine + Thiamin diphosphate (R07604, EC 1.2.4.4). Catalysed by 2-oxoisovalerate dehydrogenase E1 component subunit alpha: FOC84_32645; 2-oxoisovalerate dehydrogenase E1 component subunit beta: FOC84_32640; 2-oxoisovalerate dehydrogenase E1 component: FOC84_05655, FOC84_09780.
* [Dihydrolipoyllysine-residue succinyltransferase] S-glutaryldihydrolipoyllysine => Enzyme N6-(dihydrolipoyl)lysine + Glutaryl-CoA. Glutaryl-CoA + Enzyme N6-(dihydrolipoyl)lysine <=> CoA + [Dihydrolipoyllysine-residue succinyltransferase] S-glutaryldihydrolipoyllysine (R02571, EC 2.3.1.61). Catalysed by 2-oxoglutarate dehydrogenase E2 component (dihydrolipoamide succinyltransferase): odhB (FOC84_04365).
* [Dihydrolipoyllysine-residue succinyltransferase] S-succinyldihydrolipoyllysine => Succinyl-CoA + Enzyme N6-(dihydrolipoyl)lysine. Succinyl-CoA + Enzyme N6-(dihydrolipoyl)lysine <=> CoA + [Dihydrolipoyllysine-residue succinyltransferase] S-succinyldihydrolipoyllysine (R02570, EC 2.3.1.61). Catalysed by 2-oxoglutarate dehydrogenase E2 component (dihydrolipoamide succinyltransferase): odhB.
* (R)-Lipoate => Lipoyl-AMP. ATP + (R)-Lipoate <=> Diphosphate + Lipoyl-AMP (R07770, EC 6.3.1.20). Catalysed by lipoate---protein ligase: FOC84_31475.
* Octanoic acid => [Lipoyl-carrier protein E2]-N6-octanoyl-L-lysine. ATP + Octanoic acid + Lipoyl-carrier protein E2 <=> [Lipoyl-carrier protein E2]-N6-octanoyl-L-lysine + AMP + Diphosphate (R12429, EC 6.3.1.20). Catalysed by lipoate---protein ligase: FOC84_31475.
* (R)-Lipoate => Lipoylprotein. ATP + (R)-Lipoate + Glycine cleavage system H <=> Lipoylprotein + AMP + Diphosphate (R12433, EC 6.3.1.20). Catalysed by lipoate---protein ligase: FOC84_31475.
* Dihydrolipoate => Dihydrolipoyl-AMP. ATP + Dihydrolipoate <=> Dihydrolipoyl-AMP + Diphosphate (R12434). Catalysed by lipoate---protein ligase: FOC84_31475.
* (R)-Lipoate => Enzyme N6-(lipoyl)lysine. ATP + (R)-Lipoate + Lipoyl-carrier protein E2 <=> Enzyme N6-(lipoyl)lysine + AMP + Diphosphate (R12449, EC 6.3.1.20). Catalysed by lipoate---protein ligase: FOC84_31475.

[Modules complete in this genome]
* Glycine cleavage system (M00621)
* Pyruvate oxidation, pyruvate => acetyl-CoA (M00307)
* Lipoic acid biosynthesis, plants and bacteria, octanoyl-ACP => dihydrolipoyl-E2/H (M00881)
